RNA processing > organelle machinery > post-transcriptional gene expression regulation > plastidial mRNA processing factor (SOT5)
Phyllostachys edulis, MapMan bin assignment (PLAZA 5.0)

Identifier: 16.11.5.10
Parent bin: RNA processing > organelle machinery > post-transcriptional gene expression regulation

Genes assigned to this bin (1):
- PH02Gene22950
